4 hydroxyphenylacetate catabolism in Lactobacillus kullabergensis Biut2
Subsystem of EMBL GEMs Lactobacillus kullabergensis Biut2, a genome-scale metabolic model of Lactobacillus kullabergensis Biut2. It holds 5 reactions and 1 gene.
The model file names no subsystems; reactions are grouped by the subsystem or pathway that their identifiers have in BiGG, VMH, KEGG or MetaCyc, so a group may be only a fragment of its pathway.

reaction | equation | compartment | EC | gene rule | PMID
2hh24dd hydratase | H2O + 2-Hydroxyhepta-2-4-dienedioate -> 4-Hydroxy-2-ketopimelate | cytosol | - | - | -
4h2kpi Lyase | 4-Hydroxy-2-ketopimelate -> Pyruvate + Succinic semialdehyde | cytosol | 4.1.2.52 | - | -
4 hydroxyphenylacetate 3 monooxygenase FADH2 | FADH2 + O2 + 4-Hydroxyphenylacetate -> FAD + H2O + 3-4-Dihydroxyphenylacetate | cytosol | 1.14.14.9 | - | -
3 4 dihydroxyphenylacetate 2 3 dioxygenase | O2 + 3-4-Dihydroxyphenylacetate -> H+ + 2-Hydroxy-5-carboxymethylmuconate-Semialdehyde | cytosol | 1.13.11.15 | - | -
4 carboxy 2 hydroxymuconate 6 semialdehyde dehydrogenase | H2O + NAD+ + 2-Hydroxy-5-carboxymethylmuconate-Semialdehyde -> 2 H+ + NADH + 5-Carboxymethyl-2-hydroxymuconate | cytosol | 1.2.1.60 | WP_045928345.1 | -